Guanine degradation in Ochrobactrum soli

Class: Purine metabolism. Proteins placed by automatic annotation (unreviewed entries).

Sub-pathway: xanthine from guanine
Step 1 of 1: guanine deaminase (EC 3.5.4.3). Genes: guaD (HKX02_00670, A0A849KJS4)
  guanine + H2O + H(+) = xanthine + NH4(+) [RHEA:14665]
